# Sesquiterpenoid and triterpenoid biosynthesis - Trichosporon asahii var. asahii
KEGG pathway tasa00909
Organism: Trichosporon asahii var. asahii (Eukaryotes > Fungi > Basidiomycetes > Tremellomycetes)
Projected from a reference pathway through KEGG orthologs, so not all of it need apply to this organism.
Class: Metabolism > Metabolism of terpenoids and polyketides

Sesquiterpenoids (C15 terpenoids) are a group of terpenoids consisting of three isoprene units. They are derive from farnesyl diphosphate (FPP) and can be cyclized to produce various skeletal structures. Sesquiterpenoid biosynthesis begins with the loss of diphosphate from FPP under the action of sesquiterpene synthesis enzymes, generating an allylic cation that is highly susceptible to intramolecular attacks. Cyclization of the farnesyl cation may take place onto either of the remaining double bonds with the result that 6-, 10-, or 11-membered rings may be formed. Many sesquiterpenoids have been isolated from plants, fungi, marine organisms, and Streptomyces species. This map shows a few examples of acyclic and cyclic sesquiterpenoids.

## Reactions
trans,trans-Farnesyl diphosphate => Presqualene diphosphate. 2 trans,trans-Farnesyl diphosphate <=> Diphosphate + Presqualene diphosphate (R00702, EC 2.5.1.21). Catalysed by farnesyl-diphosphate farnesyltransferase: A1Q1_00880.
Presqualene diphosphate => Squalene. Presqualene diphosphate + NADPH + H+ <=> Diphosphate + Squalene + NADP+ (R02872, EC 2.5.1.21). Catalysed by farnesyl-diphosphate farnesyltransferase: A1Q1_00880.
Squalene => (S)-2,3-Epoxysqualene. Squalene + Oxygen + [Reduced NADPH---hemoprotein reductase] <=> (S)-2,3-Epoxysqualene + [Oxidized NADPH---hemoprotein reductase] + H2O (R02874, EC 1.14.14.17). Catalysed by squalene monooxygenase: A1Q1_01672.

## Compounds on the reference map, across all species
trans,trans-Farnesyl diphosphate; Squalene; (S)-2,3-Epoxysqualene; (2E,6E)-Farnesol; Pentalenene; Trichodiene; Aristolochene; (2Z,6E)-Farnesol; Presqualene diphosphate; 2-trans,6-trans-Farnesal; PR-toxin; Nivalenol; Tetrahymanol; Diplopterol; Diploptene; delta-Cadinene; Gossypol; alpha-Amyrin; beta-Amyrin; Lupeol; Taraxerol; Costunolide; Capsidiol; beta-Caryophyllene; alpha-Farnesene; beta-Farnesene; Germacrene B; Humulene; Longifolene; Nerolidol; beta-Selinene; Solavetivone; Vetispiradiene; Amorpha-4,11-diene; (+)-Germacrene A; (-)-Germacrene D; (1E,4S,5E,7R)-Germacra-1(10),5-dien-11-ol; (+)-epi-Isozizaene; Geosmin; (S)-beta-Bisabolene; gamma-Bisabolene; gamma-Humulene; (+)-Valencene; (5S)-Albaflavenol; Albaflavenone; (5R)-Albaflavenol; 8-epi-Cedrol; Germacra-1(10),4,11(13)-trien-12-ol; Germacrene A acid; 5-Epiaristolochene; Solavetivol; 24-Hydroxy-beta-amyrin; (+)-alpha-Santalene; (+)-alpha-Barbatene; (+)-delta-Selinene; (3R,6E)-Nerolidol; Germacrene C; (E)-gamma-Bisabolene; (E)-alpha-Bisabolene; (S)-beta-Macrocarpene; cis-Muurola-3,5-diene; Patchoulol; Isomultiflorenol; Cucurbitadienol; Protostadienol; Arabidiol; Dammarenediol-II; Thalianol; Germanicol; Dammara-20,24-diene; Camelliol C; Lupan-3beta,20-diol; (+)-beta-Chamigrene; Parkeol; Pentalen-13-al; (+)-beta-Caryophyllene; (+)-Caryolan-1-ol; 7-epi-alpha-Selinene; 5-epi-alpha-Selinene; Avermitilol; Achilleol B; alpha-seco-Amyrin; Marneral; beta-seco-Amyrin; Tirucalla-7,24-dien-3beta-ol; Baruol; (E)-2-epi-beta-Caryophyllene; (+)-epi-alpha-Bisabolol; (+)-Thujopsene

## Related pathways
Steroid biosynthesis; Terpenoid backbone biosynthesis
